# Carbon fixation pathways in prokaryotes - Thermococcus cleftensis
KEGG pathway thm00720
Organism: Thermococcus cleftensis (Prokaryotes > Archaea > Methanobacteriota > Thermococcus)
Genes are placed on KEGG's reference pathway by orthology. The organism may not use every step.
Class: Metabolism > Energy metabolism

[Reactions]
  (S)-Methylmalonyl-CoA => (R)-Methylmalonyl-CoA. (R)-Methylmalonyl-CoA <=> (S)-Methylmalonyl-CoA (R02765, EC 5.1.99.1). Catalysed by methylmalonyl-CoA/ethylmalonyl-CoA epimerase: CL1_1611.
  (R)-Methylmalonyl-CoA <=> Succinyl-CoA (R00833, EC 5.4.99.2). Catalysed by methylmalonyl-CoA mutase, N-terminal domain: CL1_1571; methylmalonyl-CoA mutase, C-terminal domain: CL1_1609.
  Fumarate <=> (S)-Malate. (S)-Malate <=> Fumarate + H2O (R01082, EC 4.2.1.2). Catalysed by fumarate hydratase subunit alpha: CL1_1262; fumarate hydratase subunit beta: CL1_1263.
  Acetoacetyl-CoA => Acetyl-CoA. 2 Acetyl-CoA <=> CoA + Acetoacetyl-CoA (R00238, EC 2.3.1.9). Catalysed by acetyl-CoA C-acetyltransferase: CL1_1404.
  Acetyl-CoA => Pyruvate. 2 Reduced ferredoxin + Acetyl-CoA + CO2 + 2 H+ <=> 2 Oxidized ferredoxin + Pyruvate + CoA (R01196, EC 1.2.7.1, 1.2.7.11). Catalysed by pyruvate ferredoxin oxidoreductase alpha subunit: CL1_1244; pyruvate ferredoxin oxidoreductase beta subunit: CL1_1243; pyruvate ferredoxin oxidoreductase delta subunit: CL1_1245; 2-oxoglutarate/2-oxoacid ferredoxin oxidoreductase subunit alpha: CL1_0009, CL1_0012; 2-oxoglutarate/2-oxoacid ferredoxin oxidoreductase subunit beta: CL1_0008, CL1_0011; 2-oxoisovalerate/pyruvate ferredoxin oxidoreductase gamma subunit: CL1_1249.
  Pyruvate => Phosphoenolpyruvate. ATP + Pyruvate + H2O <=> AMP + Phosphoenolpyruvate + Orthophosphate (R00199, EC 2.7.9.2). Catalysed by pyruvate, water dikinase: CL1_0508.
  Pyruvate => Oxaloacetate. ATP + Pyruvate + HCO3- <=> ADP + Orthophosphate + Oxaloacetate (R00344, EC 6.4.1.1). Catalysed by pyruvate carboxylase subunit B: CL1_1805.
  Succinyl-CoA => 2-Oxoglutarate. 2 Reduced ferredoxin + Succinyl-CoA + CO2 + 2 H+ <=> 2 Oxidized ferredoxin + 2-Oxoglutarate + CoA (R01197, EC 1.2.7.11, 1.2.7.3). Catalysed by 2-oxoglutarate/2-oxoacid ferredoxin oxidoreductase subunit alpha: CL1_0009, CL1_0012; 2-oxoglutarate/2-oxoacid ferredoxin oxidoreductase subunit beta: CL1_0008, CL1_0011; 2-oxoglutarate ferredoxin oxidoreductase subunit delta: CL1_0013; 2-oxoglutarate ferredoxin oxidoreductase subunit gamma: CL1_0007, CL1_0010.
